Organism: Macaca mulatta

Ligands in cell-cell communication lists:
- IL5 (Interleukin-5): listed by ConnectomeDB2025; inferred from the human pair; PMID 10880230, 1732409, 7721873

Receptor: IL5RA